# Lipid and atherosclerosis - Delphinapterus leucas (beluga whale)
KEGG pathway dle05417
Organism: Delphinapterus leucas (beluga whale) (Eukaryotes > Animals > Mammals > Artiodactyla)
The steps and any description are KEGG's general ones. This genome's genes are matched to them by orthology.
Class: Human Diseases > Cardiovascular disease

Interactions and regulation (reference wiring, genes placed by orthology):
* Key: -> activation, -| inhibition, => induced expression, =| repressed expression, --- binding, -+- dissociation, ..> indirect effect, -/- lost interaction, ... state change.
* [Protein]-N(epsilon)-(carboxymethyl)lysine/[Protein]-N(epsilon)-(carboxyethyl)lysine/[Protein]-pyrraline -> 111176755 [OLR1]; AGER
* AGER -> Hydrogen peroxide/Superoxide (indirect effect)
* AGER -> the complex of RAC1 + NOX1/CYBB + CYBA + NCF1 + NCF2 + NCF4/111186386 [NCF4] (indirect effect)
* the complex of RAC1 + NOX1/CYBB + CYBA + NCF1 + NCF2 + NCF4/111186386 [NCF4] -> Hydrogen peroxide/Superoxide
* Hydrogen peroxide/Superoxide -> SRC (indirect effect)
* SRC -> RAC1; CDC42/111175094 [CDC42]; HRAS/KRAS/NRAS
* SRC -> JAK2 (indirect effect)
* JAK2 -> STAT3 (phosphorylation)
* HRAS/KRAS/NRAS -> MAPK1/MAPK3; MAPK14 group (MAPK14, MAPK13, MAPK12, MAPK11)
* MAPK14 group -> NFKB1/RELA (indirect effect)
* NFKB1/RELA =| NOS3; BCL2
* NFKB1/RELA -> SELE; SELP; ICAM1; VCAM1; 111185731 [CCL2]; CXCL8; MMP1/MMP9/111167570 [MMP3]; FAS; IL1B; IL6; TNF
* MAPK1/MAPK3 -> NFKB1/RELA (indirect effect)
* CDC42/111175094 [CDC42] -> MAP2K4/MAP2K7; MAP2K3/MAP2K6
* MAP2K3/MAP2K6 -> MAPK14 group (phosphorylation)
* MAP2K4/MAP2K7 -> MAPK10/MAPK9/MAPK8 (phosphorylation)
* MAPK10/MAPK9/MAPK8 -> FOS/JUN (phosphorylation)
* FOS/JUN => 111185731 [CCL2]; ICAM1; CXCL8
* RAC1 -> MAP2K4/MAP2K7; MAP2K3/MAP2K6
* 111176755 [OLR1] -> ROCK2
* 111176755 [OLR1] --- ARHGEF1
* 111176755 [OLR1] -> MAPK10/MAPK9/MAPK8; PRKCA; the complex of RAC1 + NOX1/CYBB + CYBA + NCF1 + NCF2 + NCF4/111186386 [NCF4] (indirect effect)
* ARHGEF1 -> MMP1; RHOA
* MMP1 -> RHOA
* RHOA -> ROCK2
* ROCK2 -| NOS3 (phosphorylation)
* PRKCA -> POU2F1/POU2F3/POU2F2 (indirect effect)
* POU2F1/POU2F3/POU2F2 => 111176755 [OLR1]; CD40; CD40LG
* POU2F1/POU2F3/POU2F2 =| CYP2J2/111177818 [CYP1A1]
* MAPK10/MAPK9/MAPK8 -| SOD2 (indirect effect)
* PIK3CA group (PIK3CA, PIK3CB, PIK3CD, PIK3R2, PIK3R3, PIK3R1) -> Phosphatidylinositol-3,4,5-trisphosphate
* Phosphatidylinositol-3,4,5-trisphosphate -> AKT1/AKT3/AKT2
* AKT1/AKT3/AKT2 -> BCL2L1; BCL2
* AKT1/AKT3/AKT2 -> NOS3 (phosphorylation)
* AKT1/AKT3/AKT2 -| BAX; BAD (phosphorylation)
* HSPD1 group (HSPD1, HSPA8, HSPA6, HSPA2, HSPA4, HSP90AA1, HSP90AB1, HSP90B1, 111170662 [HSPA1_6_8], 111170663 [HSPA1_6_8], 111170664 [HSPA1_6_8]) -> TLR2
* TLR2 -> the complex of MYD88 + TIRAP
* NCF1 -> Hydrogen peroxide/Superoxide (indirect effect)
* LBP --- CD14
* CD14 -> TLR4
* TLR4 -> the complex of MYD88 + TIRAP; TICAM2
* TICAM2 -> TICAM1
* TICAM1 -> the complex of TRAF3 + MIB1/MIB2
* the complex of TRAF3 + MIB1/MIB2 -> TANK
* TANK -> the complex of TBK1 + IKBKE
* the complex of TBK1 + IKBKE -> IRF7; IRF3 (phosphorylation)
* IRF7 => IFNB1 group (IFNB1, 111163101 [IFNA], 111163130 [IFNA], 111171121 [IFNA], 111171122 [IFNA])
* IRF3 => IFNB1 group
* LY96 --- TLR4
* MYD88 -> the complex of IRAK1 + TRAF6 + IRAK4
* TRAF6 -> the complex of MAP3K7 + TAB1 + TAB2
* MAP3K7 -> CHUK/IKBKB/IKBKG; MAP2K3/MAP2K6; MAP2K4/MAP2K7 (phosphorylation)
* CHUK/IKBKB/IKBKG phosphorylates NFKBIA
* NFKB1/RELA => SELE; SELP; ICAM1; VCAM1; 111185731 [CCL2]; CXCL8; MMP1/MMP9/111167570 [MMP3]; FAS; IL1B; IL6; TNF
* 111164620 [CD36]/111164621 [CD36] --- LYN
* LYN -> PTK2; VAV1/VAV2/VAV3
* VAV1/VAV2/VAV3 -> RAC1
* RAC1 -> the complex of NOX1/CYBB + CYBA + NCF1 + NCF2 + NCF4/111186386 [NCF4]
* the complex of TSEN2 + RXRA/RXRB/RXRG => 111164620 [CD36]/111164621 [CD36]; TSEN2
* TLR2/TLR4/TLR6 -> the complex of MYD88 + TIRAP
* TLR2/TLR4/TLR6 -> MAPK1/MAPK3 (indirect effect)
* MAPK1/MAPK3 -> RAP1A/RAP1B (indirect effect)
* RAP1A/RAP1B -> RAC1
* 111176755 [OLR1] -> the complex of NOX1/CYBB + CYBA + NCF1 + NCF2 + NCF4/111186386 [NCF4] (indirect effect)
* CYBA -> Hydrogen peroxide/Superoxide
* Hydrogen peroxide/Superoxide -> NFKB1/RELA (indirect effect)
* NFKB1/RELA => CCL5; 111163731 [CCL3]/111163733 [CCL3]; 111187576 [CXCL1_2_3]/111187591 [CXCL1_2_3]/111187662 [CXCL1_2_3]; IL12A/IL12B; NLRP3; IL18; 111176755 [OLR1]
* MYD88 -> the complex of IRAK1 + TRAF6 + IRAK4
* Calcium cation -> CAMK2A group (CAMK2A, CAMK2G, CAMK2B, CAMK2D)
* CAMK2A group -> Hydrogen peroxide (indirect effect)
* TRAF6 -> the complex of MAP3K7 + TAB1 + TAB2
* the complex of MAP3K7 + TAB1 + TAB2 -> CHUK/IKBKB/IKBKG (phosphorylation)
* NFKBIA -+- NFKB1/RELA
* HSPA5 -| ATF6; EIF2AK3; ERN1
* ERN1 -> TRAF2
* TRAF2 -> MAP3K7; MAP3K5; XBP1
* MAP3K5 -> MAPK10/MAPK9/MAPK8 (phosphorylation)
* MAP3K7 -> NFKB1/RELA (indirect effect)
* EIF2AK3 -> EIF2S1
* EIF2S1 -> ATF4
* ATF4 => DDIT3
* DDIT3 => ERO1A
* ERO1A -> ITPR1 (indirect effect)
* NLRP3 --- PYCARD
* PYCARD --- CASP1
* CASP1 -> CASP1
* CASP1 -> IL1B; IL18
* TNFSF10 -> TNFRSF10A/TNFRSF10B
* TNFRSF10A/TNFRSF10B -> CASP8 (indirect effect)
* CASP8 -> BID; CASP6; CASP3; CASP7
* VLDLR -> PIK3CA group
* Phosphatidylinositol-3,4,5-trisphosphate -> PDPK1; PLCB4 group (PLCB4, PLCB1, PLCB2, PLCB3, PLCG1)
* PLCB4 group -> D-myo-Inositol 1,4,5-trisphosphate
* PDPK1 -> AKT1/AKT3/AKT2
* AKT1/AKT3/AKT2 -| GSK3B (phosphorylation)
* GSK3B -| NFATC1/NFATC2/NFATC3 (phosphorylation)
* Calcium cation --- CALM2 group (CALM2, CALM1, CALML4, CALM3, CALML6, 111170127 [CALM])
* CALM2 group -> PPP3CC group (PPP3CC, PPP3CA, PPP3CB, PPP3R1, PPP3R2)
* PPP3CC group -> NFATC1/NFATC2/NFATC3 (dephosphorylation)
* TNF -> TNFRSF1A
* TNFRSF1A -> CASP8 (indirect effect)
* FASLG -> FAS
* FAS -> CASP8 (indirect effect)
* 111176755 [OLR1] -| BCL2 (indirect effect)
* 111176755 [OLR1] => BAX (indirect effect)
* BCL2 -| BAX
* CYCS group (CYCS, 111172911 [CYC], 111174031 [CYC], 111174197 [CYC], 111174575 [CYC], 111175930 [CYC]) -> CASP9
* CYCS group --- APAF1
* CASP9 -> CASP6; CASP3; CASP7

Genes:
* PIK3CA (111173839): phosphatidylinositol 4,5-bisphosphate 3-kinase catalytic subunit alpha isoform [K00922; EC 2.7.1.153]
* PIK3CB (111179235): phosphatidylinositol 4,5-bisphosphate 3-kinase catalytic subunit beta isoform isoform X1 [K00922; EC 2.7.1.153]
* PIK3CD (111187262): phosphatidylinositol 4,5-bisphosphate 3-kinase catalytic subunit delta isoform [K00922; EC 2.7.1.153]
* PLCG1 (111184170): 1-phosphatidylinositol 4,5-bisphosphate phosphodiesterase gamma-1 isoform X1 [K01116; EC 3.1.4.11]
* CASP1 (111167579): caspase-1 [K01370; EC 3.4.22.36]
* MMP1 (111167568): interstitial collagenase isoform X1 [K01388; EC 3.4.24.7]
* 111167570: stromelysin-1-like [K01394; EC 3.4.24.17]
* MMP9 (111170142): matrix metalloproteinase-9 [K01403; EC 3.4.24.35]
* APAF1 (111187821): apoptotic protease-activating factor 1 [K02084]
* BAD (111183810): bcl2-associated agonist of cell death [K02158]
* BAX (111180640): apoptosis regulator BAX isoform X1 [K02159]
* BCL2 (111180199): apoptosis regulator Bcl-2 [K02161]
* 111170127: calmodulin-like [K02183]
* CALM2 (111174794): calmodulin-2 [K02183]
* CALM1 (111176162): calmodulin-1 [K02183]
* CALML4 (111177758): calmodulin-like protein 4 isoform X1 [K02183]
* CALM3 (111180711): calmodulin-3 [K02183]
* CALML6 (111187200): calmodulin-like protein 6 [K02183]
* CASP3 (111173401): caspase-3 isoform X1 [K02187; EC 3.4.22.56]
* NFKB1 (111179110): nuclear factor NF-kappa-B p105 subunit isoform X1 [K02580]
* PIK3R2 (111166652): phosphatidylinositol 3-kinase regulatory subunit beta [K02649]
* PIK3R3 (111175760): phosphatidylinositol 3-kinase regulatory subunit gamma isoform X1 [K02649]
* PIK3R1 (111185984): phosphatidylinositol 3-kinase regulatory subunit alpha isoform X1 [K02649]
* PRKCA (111182917): protein kinase C alpha type isoform X1 [K02677; EC 2.7.11.13]
* HRAS (111170340): GTPase HRas isoform X1 [K02833]
* GSK3B (111168040): glycogen synthase kinase-3 beta isoform X1 [K03083; EC 2.7.11.26]
* TNF (111170657): tumor necrosis factor [K03156]
* TNFRSF1A (111176656): tumor necrosis factor receptor superfamily member 1A [K03158]
* CD40 (111170146): tumor necrosis factor receptor superfamily member 5 isoform X1 [K03160]
* CD40LG (111164543): CD40 ligand [K03161]
* TRAF2 (111177009): TNF receptor-associated factor 2 [K03173; EC 2.3.2.27]
* TRAF3 (111176049): TNF receptor-associated factor 3 isoform X1 [K03174]
* TRAF6 (111179772): TNF receptor-associated factor 6 isoform X1 [K03175; EC 2.3.2.27]
* EIF2S1 (111173047): eukaryotic translation initiation factor 2 subunit 1 [K03237]
* HSPA8 (111167407): heat shock cognate 71 kDa protein [K03283]
* HSPA6 (111170417): LOW QUALITY PROTEIN: heat shock 70 kDa protein 6 [K03283]
* 111170662: heat shock 70 kDa protein 1B [K03283]
* 111170663: heat shock 70 kDa protein 1B [K03283]
* 111170664: heat shock 70 kDa protein 1-like [K03283]
* HSPD1 (111171694): 60 kDa heat shock protein, mitochondrial [K04077; EC 5.6.1.7]
* HSP90AA1 (111176062): heat shock protein HSP 90-alpha [K04079]
* HSP90AB1 (111178871): heat shock protein HSP 90-beta [K04079]
* PPP3CC (111169035): serine/threonine-protein phosphatase 2B catalytic subunit gamma isoform isoform X1 [K04348; EC 3.1.3.16]
* PPP3CA (111179107): serine/threonine-protein phosphatase 2B catalytic subunit alpha isoform isoform X1 [K04348; EC 3.1.3.16]
* PPP3CB (111183521): serine/threonine-protein phosphatase 2B catalytic subunit beta isoform isoform X1 [K04348; EC 3.1.3.16]
* RAP1A (111180034): ras-related protein Rap-1A [K04353]
* MAPK1 (111163022): mitogen-activated protein kinase 1 isoform X1 [K04371; EC 2.7.11.24]
* MAPK3 (111182181): mitogen-activated protein kinase 3 [K04371; EC 2.7.11.24]
* ATF4 (111186212): cyclic AMP-dependent transcription factor ATF-4 isoform X1 [K04374]
* FOS (111176238): proto-oncogene c-Fos [K04379]
* FASLG (111170265): tumor necrosis factor ligand superfamily member 6 [K04389]
* FAS (111172519): tumor necrosis factor receptor superfamily member 6 isoform X1 [K04390]
* CD14 (111182539): monocyte differentiation antigen CD14 [K04391]
* RAC1 (111181886): ras-related C3 botulinum toxin substrate 1 [K04392]
* CDC42 (111163214): cell division control protein 42 homolog isoform X1 [K04393]
* 111175094: LOW QUALITY PROTEIN: cell division control protein 42 homolog [K04393]
* CASP6 (111171500): caspase-6 isoform X1 [K04396; EC 3.4.22.59]
* CASP7 (111172296): caspase-7 [K04397; EC 3.4.22.60]
* CASP8 (111171726): caspase-8 [K04398; EC 3.4.22.61]
* CASP9 (111187099): caspase-9 [K04399; EC 3.4.22.62]
* TAB1 (111186464): TGF-beta-activated kinase 1 and MAP3K7-binding protein 1 isoform X1 [K04403]
* TAB2 (111166813): TGF-beta-activated kinase 1 and MAP3K7-binding protein 2 isoform X1 [K04404]
* MAP3K5 (111166150): mitogen-activated protein kinase kinase kinase 5 isoform X1 [K04426; EC 2.7.11.25]
* MAP3K7 (111163761): mitogen-activated protein kinase kinase kinase 7 isoform X1 [K04427; EC 2.7.11.25]
* MAP2K4 (111186018): dual specificity mitogen-activated protein kinase kinase 4 isoform X1 [K04430; EC 2.7.12.2]
* MAP2K7 (111166011): dual specificity mitogen-activated protein kinase kinase 7 isoform X1 [K04431; EC 2.7.12.2]
* MAP2K3 (111167700): dual specificity mitogen-activated protein kinase kinase 3 [K04432; EC 2.7.12.2]
* MAP2K6 (111182897): dual specificity mitogen-activated protein kinase kinase 6 isoform X1 [K04433; EC 2.7.12.2]
* MAPK10 (111168108): mitogen-activated protein kinase 10 isoform X1 [K04440; EC 2.7.11.24]
* MAPK9 (111169265): mitogen-activated protein kinase 9 isoform X1 [K04440; EC 2.7.11.24]
* MAPK8 (111169895): mitogen-activated protein kinase 8 isoform X1 [K04440; EC 2.7.11.24]
* MAPK14 (111178736): mitogen-activated protein kinase 14 isoform X1 [K04441; EC 2.7.11.24]
* MAPK13 (111178738): mitogen-activated protein kinase 13 isoform X2 [K04441; EC 2.7.11.24]
* MAPK12 (111186361): mitogen-activated protein kinase 12 isoform X1 [K04441; EC 2.7.11.24]
* MAPK11 (111186364): mitogen-activated protein kinase 11 isoform X1 [K04441; EC 2.7.11.24]
* NFATC1 (111167284): nuclear factor of activated T-cells, cytoplasmic 1 isoform X1 [K04446]
* JAK2 (111174651): tyrosine-protein kinase JAK2 [K04447; EC 2.7.10.2]
* JUN (111175871): transcription factor AP-1 [K04448]
* TP53 (111185755): cellular tumor antigen p53 [K04451]
* DDIT3 (111173840): DNA damage-inducible transcript 3 protein [K04452]
* AKT1 (111176008): RAC-alpha serine/threonine-protein kinase isoform X1 [K04456; EC 2.7.11.1]
* AKT3 (111177559): RAC-gamma serine/threonine-protein kinase [K04456; EC 2.7.11.1]
* AKT2 (111180855): RAC-beta serine/threonine-protein kinase [K04456; EC 2.7.11.1]
* CHUK (111172396): inhibitor of nuclear factor kappa-B kinase subunit alpha isoform X1 [K04467; EC 2.7.11.10]
* RHOA (111174398): transforming protein RhoA [K04513]
* CAMK2A (111183091): calcium/calmodulin-dependent protein kinase type II subunit alpha isoform X1 [K04515; EC 2.7.11.17]
* CAMK2G (111183530): calcium/calmodulin-dependent protein kinase type II subunit gamma isoform X1 [K04515; EC 2.7.11.17]
* CAMK2B (111184516): calcium/calmodulin-dependent protein kinase type II subunit beta isoform X1 [K04515; EC 2.7.11.17]
* CAMK2D (111186068): calcium/calmodulin-dependent protein kinase type II subunit delta isoform X1 [K04515; EC 2.7.11.17]
* IL1B (111187492): interleukin-1 beta [K04519]
* SOD2 (111167565): superoxide dismutase [Mn], mitochondrial [K04564; EC 1.15.1.1]
* BCL2L1 (111184326): bcl-2-like protein 1 isoform X1 [K04570]
* STAT3 (111166491): signal transducer and activator of transcription 3 isoform X1 [K04692]
* TNFSF10 (111173963): tumor necrosis factor ligand superfamily member 10 isoform X1 [K04721]
* TNFRSF10A (111185435): tumor necrosis factor receptor superfamily member 10A isoform X1 [K04722]
* TNFRSF10B (111185436): tumor necrosis factor receptor superfamily member 10B-like isoform X1 [K04722]
* BID (111176587): BH3-interacting domain death agonist isoform X1 [K04726]
* MYD88 (111164350): myeloid differentiation primary response protein MyD88 isoform X1 [K04729]
* IRAK1 (111170605): interleukin-1 receptor-associated kinase 1 [K04730; EC 2.7.11.1]
* IRAK4 (111174096): interleukin-1 receptor-associated kinase 4 isoform X1 [K04733; EC 2.7.11.1]
* NFKBIA (111173225): NF-kappa-B inhibitor alpha [K04734]
* RELA (111183745): transcription factor p65 isoform X1 [K04735]
* ITPR1 (111174169): inositol 1,4,5-trisphosphate receptor type 1 isoform X1 [K04958]
* LBP (111184187): lipopolysaccharide-binding protein isoform X1 [K05399]
* LY96 (111185560): lymphocyte antigen 96 [K05400]
* TIRAP (111165480): toll/interleukin-1 receptor domain-containing adapter protein [K05403]
* IL6 (111181978): interleukin-6 [K05405]
* IL12A (111174517): interleukin-12 subunit alpha [K05406]
* 111163731: C-C motif chemokine 3-like [K05408]
* 111163733: C-C motif chemokine 3-like [K05408]
* TICAM2 (111183504): TIR domain-containing adapter molecule 2 [K05409]
* TBK1 (111173795): serine/threonine-protein kinase TBK1 [K05410; EC 2.7.11.10]
* IRF3 (111180609): interferon regulatory factor 3 isoform X1 [K05411]
* 111163101: interferon alpha [K05414]
* 111163130: interferon alpha [K05414]
* 111171121: interferon alpha [K05414]
* 111171122: interferon alpha [K05414]
* IFNB1 (111174560): interferon beta [K05415]
* IL12B (111170635): interleukin-12 subunit beta [K05425]
* IL18 (111166897): interleukin-18 isoform X1 [K05482]
* 111187576: C-X-C motif chemokine 1/2/3 [K05505]
* 111187591: C-X-C motif chemokine 1/2/3 [K05505]
* 111187662: C-X-C motif chemokine 1/2/3 [K05505]
* NFE2L2 (111172905): nuclear factor erythroid 2-related factor 2 isoform X1 [K05638]
* ABCA1 (111188018): phospholipid-transporting ATPase ABCA1 isoform X1 [K05641]
* ABCG1 (111163899): ATP-binding cassette sub-family G member 1 isoform X1 [K05679]
* SRC (111184199): proto-oncogene tyrosine-protein kinase Src isoform X1 [K05704; EC 2.7.10.2]
* PTK2 (111165046): focal adhesion kinase 1 isoform X1 [K05725; EC 2.7.10.2]
* VAV1 (111165957): proto-oncogene vav isoform X1 [K05730]
* VAV2 (111177032): guanine nucleotide exchange factor VAV2 isoform X1 [K05730]
* VAV3 (111180098): guanine nucleotide exchange factor VAV3 [K05730]
* TICAM1 (111165914): TIR domain-containing adapter molecule 1 [K05842]
* LYN (111165865): tyrosine-protein kinase Lyn isoform X1 [K05854; EC 2.7.10.2]
* PLCB4 (111165617): 1-phosphatidylinositol 4,5-bisphosphate phosphodiesterase beta-4 isoform X1 [K05858; EC 3.1.4.11]
* PLCB1 (111165653): 1-phosphatidylinositol 4,5-bisphosphate phosphodiesterase beta-1 isoform X1 [K05858; EC 3.1.4.11]
* PLCB2 (111181753): 1-phosphatidylinositol 4,5-bisphosphate phosphodiesterase beta-2 isoform X1 [K05858; EC 3.1.4.11]
* PLCB3 (111183812): 1-phosphatidylinositol 4,5-bisphosphate phosphodiesterase beta-3 [K05858; EC 3.1.4.11]
* 111164620: platelet glycoprotein 4-like [K06259]
* 111164621: platelet glycoprotein 4 [K06259]
* PPP3R1 (111186607): calcineurin subunit B type 1 [K06268]
* PPP3R2 (111188120): LOW QUALITY PROTEIN: calcineurin subunit B type 2 [K06268]
* PDPK1 (111185202): 3-phosphoinositide-dependent protein kinase 1 isoform X1 [K06276; EC 2.7.11.1]
* ICAM1 (111166053): intercellular adhesion molecule 1 [K06490]
* SELE (111167365): E-selectin [K06494]
* SELP (111167319): P-selectin isoform X1 [K06496]
* VCAM1 (111180113): vascular cell adhesion protein 1 [K06527]
* IKBKB (111173552): inhibitor of nuclear factor kappa-B kinase subunit beta isoform X1 [K07209; EC 2.7.11.10]
* IKBKG (111170969): NF-kappa-B essential modulator isoform X1 [K07210]
* IKBKE (111184753): inhibitor of nuclear factor kappa-B kinase subunit epsilon isoform X1 [K07211; EC 2.7.11.10]
* 111177818: cytochrome P450 1A1 isoform X1 [K07408; EC 1.14.14.1]
* CYP2J2 (111175878): cytochrome P450 2J2 isoform X1 [K07418; EC 1.14.14.1, 1.14.14.73, 1.14.14.74, 1.14.14.75]
* KRAS (111176851): GTPase KRas [K07827]
* NRAS (111179996): GTPase NRas [K07828]
* RAP1B (111173766): ras-related protein Rap-1b [K07836]
* NOX1 (111178244): LOW QUALITY PROTEIN: NADPH oxidase 1 [K08008]
* CYBA (111179403): cytochrome b-245 light chain isoform X1 [K08009]
* NCF2 (111184640): neutrophil cytosol factor 2 isoform X1 [K08010]
* NCF1 (111182060): neutrophil cytosol factor 1 isoform X1 [K08011]
* 111186386: neutrophil cytosol factor 4-like [K08012]
* NCF4 (111187847): neutrophil cytosol factor 4 isoform X1 [K08012]
* RXRA (111177070): retinoic acid receptor RXR-alpha isoform X1 [K08524]
* RXRB (111178670): retinoic acid receptor RXR-beta isoform X1 [K08525]
* RXRG (111169246): retinoic acid receptor RXR-gamma isoform X1 [K08526]
* TSEN2 (111168952): uncharacterized protein LOC111168952 isoform X1 [K08530]
* 111172911: cytochrome c [K08738]
* 111174031: cytochrome c [K08738]
* 111174197: cytochrome c [K08738]
* 111174575: cytochrome c [K08738]
* 111175930: cytochrome c [K08738]
* CYCS (111180543): cytochrome c [K08738]
* APOA1 (111166884): apolipoprotein A-I [K08757]
* APOA4 (111166933): apolipoprotein A-IV isoform X1 [K08760]
* 111176755: oxidized low-density lipoprotein receptor 1-like isoform X1 [K08763]
* ERN1 (111182623): serine/threonine-protein kinase/endoribonuclease IRE1 [K08852; EC 2.7.11.1, 3.1.26.-]
* EIF2AK3 (111187362): eukaryotic translation initiation factor 2-alpha kinase 3 isoform X1 [K08860; EC 2.7.11.1]
* XBP1 (111162721): LOW QUALITY PROTEIN: X-box-binding protein 1 [K09027]
* ATF6 (111170425): cyclic AMP-dependent transcription factor ATF-6 alpha [K09054]
* POU2F1 (111167313): POU domain, class 2, transcription factor 1 isoform X1 [K09364]
* POU2F3 (111167431): POU domain, class 2, transcription factor 3 isoform X1 [K09364]
* POU2F2 (111180805): POU domain, class 2, transcription factor 2 isoform X1 [K09364]
* IRF7 (111170280): interferon regulatory factor 7 isoform X1 [K09447]
* HSP90B1 (111187817): endoplasmin [K09487]
* HSPA4 (111182434): heat shock 70kDa protein 4 [K09489]
* HSPA5 (111177217): endoplasmic reticulum chaperone BiP [K09490; EC 5.6.1.10]
* CXCL8 (111187634): interleukin-8 isoform X1 [K10030]
* TLR2 (111187714): toll-like receptor 2 [K10159]
* TLR4 (111177277): toll-like receptor 4 isoform X1 [K10160]
* TLR6 (111170623): toll-like receptor 6 [K10169]
* MIB1 (111181458): E3 ubiquitin-protein ligase MIB1 [K10645; EC 2.3.2.27]
* MIB2 (111187257): E3 ubiquitin-protein ligase MIB2 isoform X1 [K10645; EC 2.3.2.27]
* ERO1A (111173151): ERO1-like protein alpha [K10950; EC 1.8.4.-]
* ARHGEF1 (111180799): rho guanine nucleotide exchange factor 1 isoform X1 [K12330]
* LDLR (111165995): low-density lipoprotein receptor [K12473]
* CCL5 (111163675): C-C motif chemokine 5 [K12499]
* TANK (111172792): TRAF family member-associated NF-kappa-B activator isoform X1 [K12650]
* PYCARD (111182108): apoptosis-associated speck-like protein containing a CARD [K12799]
* NLRP3 (111166657): NACHT, LRR and PYD domains-containing protein 3 isoform X1 [K12800]
* NOS3 (111176849): nitric oxide synthase, endothelial [K13242; EC 1.14.13.39]
* APOB (111175030): apolipoprotein B-100 [K14462]
* 111185731: C-C motif chemokine 2 [K14624]
* NFATC2 (111186778): nuclear factor of activated T-cells, cytoplasmic 2 isoform X1 [K17332]
* NFATC3 (111179609): nuclear factor of activated T-cells, cytoplasmic 3 isoform X1 [K17333]
* ROCK2 (111164467): rho-associated protein kinase 2 isoform X1 [K17388; EC 2.7.11.39]
* AGER (111170949): advanced glycosylation end product-specific receptor isoform X1 [K19722]
* VLDLR (111174633): very low-density lipoprotein receptor isoform X1 [K20053]
* CYBB (111170450): cytochrome b-245 heavy chain isoform X1 [K21421; EC 1.-.-.-]
* HSPA2 (111173069): heat shock-related 70 kDa protein 2 [K26598]
